Type II secretion/Type IV pili in Eikenella corrodens KCOM 3110

Genome GCF_003990355.1 (Betaproteobacteria); 17 of 27 orthologous groups present.

- FimT, Type IV pilus assembly protein FimT or FimU (COG4970): ELB75_RS11540 (WP_241236083.1, 223 aa)
- GspE, Type II secretion system/type IV pilus assembly ATPase GspE/PulE/PilB (COG2804): ELB75_RS12220 (WP_126984126.1, 554 aa)
- GspF, Type II secretion system/type IV pilus membrane platform protein GspF/PulF/PilC (COG1459): ELB75_RS12225 (WP_126984127.1, 411 aa)
- GspL, Type II secretion system/type IV pilus alignment protein GspL/PulL/PilM (COG4972): ELB75_RS05640 (WP_241236116.1, 366 aa)
- GspM, Type II secretion system/type IV pilus alignment protein GspM/PulM/PilN (COG3166): ELB75_RS05645 (WP_126983084.1, 228 aa)
- GspO, Type II secretion system/type IV prepilin peptidase GspO/PulO/PilD (COG1989): ELB75_RS12230 (WP_126984128.1, 285 aa)
- ComE, Type II secretion system/DNA uptake membrane channel ComE/HofQ (COG4796): ELB75_RS05660 (WP_206501495.1, 705 aa)
- PilO, Type II secretion system/type IV pilus alignment protein PilO (COG3167): ELB75_RS05650 (WP_126983085.1, 204 aa)
- FimV, Type IV pilus assembly protein FimV (COG3170): ELB75_RS10300 (WP_164726883.1, 687 aa)
- PilA, Type IV pilus major pilin PilA (COG4969): ELB75_RS02060 (WP_126984177.1, 146 aa), ELB75_RS02065 (WP_126984178.1, 154 aa)
- PilE, Type IV pilus minor pilin/pseudopilin PilE (COG4968): ELB75_RS04590 (WP_126982914.1, 156 aa), ELB75_RS11520 (WP_126984015.1, 144 aa), ELB75_RS13015 (WP_126982913.1, 133 aa)
- PilF, Type IV pilus assembly pilotin PilF, contains TPR repeats (COG3063): ELB75_RS01065 (WP_126982316.1, 257 aa), ELB75_RS02135 (WP_126982535.1, 605 aa)
- PilT, Type IV pilus retraction ATPase PilT/PilU (COG2805): ELB75_RS09055 (WP_126983640.1, 346 aa)
- PilV, Type IV pilus minor pilin/pseudopilin PilV (COG4967): ELB75_RS11535 (WP_126984018.1, 190 aa)
- PilW, Type IV pilus minor pilin/pseudopilin PilW (COG4966): ELB75_RS11530 (WP_126984017.1, 360 aa)
- PilX, Type IV pilus assembly protein PilX (COG4726): ELB75_RS11525 (WP_126984016.1, 180 aa)
- PilY1, Type IV pilus tip-associated adhesin PilY1 (COG3419): ELB75_RS03720 (WP_126982764.1, 1369 aa)
Not found in this genome: EpsS (COG6003), GspC (COG3031), GspD (COG1450), GspN (COG6001), GspO (COG2165), GspS (COG6002), PulJ (COG4795), PilJ (COG6004), PilX2 (COG6006), PilY2 (COG6005)
